Trehalose biosynthesis in Mycoplana dimorpha

Class: Glycan biosynthesis. Proteins placed by automatic annotation (unreviewed entries).

Member: alpha,alpha-trehalose-phosphate synthase (UDP-forming) (EC 2.4.1.15). Genes: C7449_106276 (A0A2T5B3Q4)
  D-glucose 6-phosphate + UDP-alpha-D-glucose = alpha,alpha-trehalose 6-phosphate + UDP + H(+) [RHEA:18889]
Member: trehalose-phosphatase (EC 3.1.3.12). Genes: C7449_106277 (A0A2T5B3N0)
  alpha,alpha-trehalose 6-phosphate + H2O = alpha,alpha-trehalose + phosphate [RHEA:23420]
Other members. Genes: C7449_10567 (A0A2T5B5A1)
